# Plant hormone signal transduction - Capsella rubella (pink shepherd's-purse)
KEGG pathway crb04075
Organism: Capsella rubella (pink shepherd's-purse) (Eukaryotes > Plants > Eudicots > Mustard family)
Derived from the reference map by orthology, which does not show that the pathway is active here.
Class: Environmental Information Processing > Signal transduction

## Interactions and regulation (reference wiring, genes placed by orthology)
- Key: -> activation, -| inhibition, => induced expression, =| repressed expression, --- binding, -+- dissociation, ..> indirect effect, -/- lost interaction, ... state change.
- Indole-3-acetate is linked to 17885344 [TIR1] group (17885344 [TIR1], 17885470 [AFB2_3], 17897323 [AFB2_3], 17882191 [GRH1]) and the complex of 17879489 [TMK] group (17879489 [TMK], 17886997 [TMK], 17891324 [TMK], 17891992 [TMK], 17896425 [TMK], 17897561 [TMK]) + 17881959 [ABP] (relation type not given)
- 17885344 [TIR1] group -| 17875046 [IAA] group (17875046 [IAA], 17876026 [IAA], 17878071 [IAA], 17878287 [IAA], 17878625 [IAA], 17878926 [IAA], 17880186 [IAA], 17884551 [IAA], 17885220 [IAA], 17885924 [IAA], 17888870 [IAA], 17889241 [IAA], 17889618 [IAA], 17890636 [IAA], 17890883 [IAA], 17892099 [IAA], 17892109 [IAA], 17892226 [IAA], 17893912 [IAA], 17895443 [IAA], 17897072 [IAA], 17897351 [IAA], 17897808 [IAA], 17898124 [IAA], 17898220 [IAA], 17899003 [IAA], 17899495 [IAA], 17899854 [IAA]) (ubiquitination)
- 17875046 [IAA] group -+- 17875237 [ARF] group (17875237 [ARF], 17875371 [ARF], 17877688 [ARF], 17880409 [ARF], 17880728 [ARF], 17884034 [ARF], 17885799 [ARF], 17889120 [ARF], 17889755 [ARF], 17889789 [ARF], 17895753 [ARF], 17896183 [ARF], 17896729 [ARF], 17896916 [ARF], 17898551 [ARF], 17899338 [ARF], 17900150 [ARF], 17900259 [ARF])
- 17875237 [ARF] group => 17875046 [IAA] group; 17875304 [GH3] group (17875304 [GH3], 17876719 [GH3], 17880006 [GH3], 17880464 [GH3], 17880578 [GH3], 17883207 [GH3], 17883583 [GH3], 17883799 [GH3], 17884513 [GH3], 17884524 [GH3], 17888081 [GH3], 17890038 [GH3], 17891004 [GH3], 17896774 [GH3], 17896972 [GH3], 17898176 [GH3], 17898252 [GH3], 17900914 [GH3]); 111828564 [SAUR] group (111828564 [SAUR], 111831159 [SAUR], 17876281 [SAUR], 17876709 [SAUR], 17877178 [SAUR], 17877535 [SAUR], 17877548 [SAUR], 17877624 [SAUR], 17877683 [SAUR], 17877797 [SAUR], 17878140 [SAUR], 17878685 [SAUR], 17878875 [SAUR], 17879401 [SAUR], 17879941 [SAUR], 17880396 [SAUR], 17880426 [SAUR], 17880564 [SAUR], 17880902 [SAUR], 17880972 [SAUR], 17881176 [SAUR], 17881595 [SAUR], 17881869 [SAUR], 17882174 [SAUR], 17882436 [SAUR], 17882662 [SAUR], 17882825 [SAUR], 17883401 [SAUR], 17884081 [SAUR], 17884241 [SAUR], 17884439 [SAUR], 17884507 [SAUR], 17884662 [SAUR], 17885466 [SAUR], 17886131 [SAUR], 17886651 [SAUR], 17887064 [SAUR], 17887278 [SAUR], 17887605 [SAUR], 17887854 [SAUR], 17887926 [SAUR], 17888795 [SAUR], 17889436 [SAUR], 17889835 [SAUR], 17889933 [SAUR], 17890150 [SAUR], 17891087 [SAUR], 17891786 [SAUR], 17892618 [SAUR], 17893000 [SAUR], 17893005 [SAUR], 17893042 [SAUR], 17893116 [SAUR], 17893163 [SAUR], 17893343 [SAUR], 17893597 [SAUR], 17893954 [SAUR], 17895017 [SAUR], 17895039 [SAUR], 17895042 [SAUR], 17896267 [SAUR], 17896838 [SAUR], 17897776 [SAUR], 17897960 [SAUR], 17898257 [SAUR], 17898316 [SAUR], 17898334 [SAUR], 17898369 [SAUR], 17898508 [SAUR], 17898563 [SAUR], 17898568 [SAUR], 17899192 [SAUR], 17899219 [SAUR], 17899969 [SAUR])
- 17879489 [TMK] group -> 17874484 [PMA1] group (17874484 [PMA1], 17874532 [PMA1], 17876786 [PMA1], 17877134 [PMA1], 17880013 [PMA1], 17881492 [PMA1], 17885157 [PMA1], 17886608 [PMA1], 17889225 [PMA1], 17892228 [PMA1], 17894295 [PMA1], 17896851 [PMA1]); 17875046 [IAA] group; 17893192 [MKK4_5]/17899393 [MKK4_5] (phosphorylation)
- 17879489 [TMK] group -| 17877519 [TAA1]/17894004 [TAA1]/17900474 [TAA1]; 17875640 [PP2C] group (17875640 [PP2C], 17876696 [PP2C], 17877049 [PP2C], 17878873 [PP2C], 17890258 [PP2C], 17891767 [PP2C], 17894549 [PP2C], 17898464 [PP2C], 17899999 [PP2C]) (phosphorylation)
- 17893192 [MKK4_5]/17899393 [MKK4_5] -> 17886815 [MPK3]/17885761 [MPK6]/17887992 [MPK6] (phosphorylation)
- Zeatin/N6-(Delta2-Isopentenyl)-adenine/Dihydrozeatin is linked to 17880945 [AHK2_3_4]/17887191 [AHK2_3_4]/17897519 [AHK2_3_4] (relation type not given)
- 17880945 [AHK2_3_4]/17887191 [AHK2_3_4]/17897519 [AHK2_3_4] -> 17878706 [AHP] group (17878706 [AHP], 17885767 [AHP], 17891027 [AHP], 17891759 [AHP], 17896412 [AHP], 17900873 [AHP]) (phosphorylation)
- 17878706 [AHP] group -> 17875480 [ARR-B] group (17875480 [ARR-B], 17877143 [ARR-B], 17878017 [ARR-B], 17879153 [ARR-B], 17880235 [ARR-B], 17881242 [ARR-B], 17885868 [ARR-B], 17886610 [ARR-B], 17888959 [ARR-B], 17892239 [ARR-B], 17894677 [ARR-B], 17895585 [ARR-B], 17898701 [ARR-B]) (phosphorylation)
- 17875480 [ARR-B] group => 17875502 [ARR-A] group (17875502 [ARR-A], 17885691 [ARR-A], 17885897 [ARR-A], 17887185 [ARR-A], 17887847 [ARR-A], 17890318 [ARR-A], 17895170 [ARR-A], 17896488 [ARR-A], 17897689 [ARR-A], 17900577 [ARR-A])
- Gibberellin A1/Gibberellin A4 is linked to 17886079 [GID1]/17892613 [GID1] (relation type not given)
- 17886079 [GID1]/17892613 [GID1] -> 17883706 [DELLA] group (17883706 [DELLA], 17886454 [DELLA], 17893741 [DELLA], 17896231 [DELLA], 17897982 [DELLA])
- 17883706 [DELLA] group -+- 17876685 [PIF] group (17876685 [PIF], 17878652 [PIF], 17880772 [PIF], 17881688 [PIF], 17885547 [PIF], 17886051 [PIF], 17888247 [PIF], 17889957 [PIF], 17892930 [PIF], 17897209 [PIF3]); 17875280 [SPT]/17880750 [SPT]
- 17876685 [PIF] group =| 17876429 [GATA21_22]/17880868 [GATA21_22]
- 17879454 [GID2] -| 17883706 [DELLA] group (ubiquitination)
- Abscisate is linked to 17874884 [PYL] group (17874884 [PYL], 17875036 [PYL], 17876660 [PYL], 17877358 [PYL], 17878327 [PYL], 17878521 [PYL], 17882460 [PYL], 17883804 [PYL], 17888395 [PYL], 17889374 [PYL], 17889641 [PYL], 17896248 [PYL], 17898005 [PYL]) (relation type not given)
- 17874884 [PYL] group -| 17875640 [PP2C] group
- 17875640 [PP2C] group -| 17874646 [SNRK2] group (17874646 [SNRK2], 17874998 [SNRK2], 17878092 [SNRK2], 17880609 [SNRK2], 17883079 [SNRK2], 17885373 [SNRK2], 17889057 [SNRK2], 17896070 [SNRK2], 17896470 [SNRK2], 17900053 [SNRK2]) (dephosphorylation)
- 17874646 [SNRK2] group -> 17875852 [ABF] group (17875852 [ABF], 17876175 [ABF], 17878705 [ABF], 17880286 [ABF], 17885762 [ABF], 17886375 [ABF], 17888615 [ABF], 17888858 [ABF], 17891764 [ABF], 17892288 [ABF], 17897635 [ABF], 17898528 [ABF], 17900836 [ABF])
- Ethylene is linked to 17890545 [ETR] group (17890545 [ETR], 17891517 [ETR], 17893027 [ETR], 17895141 [ETR], 17897259 [ETR]) (relation type not given)
- 17890545 [ETR] group -> 17881736 [CTR1]
- 17881736 [CTR1] -| 17893192 [MKK4_5]/17899393 [MKK4_5] (indirect effect)
- 17893192 [MKK4_5]/17899393 [MKK4_5] -> 17885761 [MPK6]/17887992 [MPK6] (phosphorylation)
- 17885761 [MPK6]/17887992 [MPK6] -> 17881157 [EIN2] (indirect effect)
- 17881157 [EIN2] -> 17874720 [EIN3] group (17874720 [EIN3], 17882404 [EIN3], 17883880 [EIN3], 17890007 [EIN3], 17890882 [EIN3], 17895355 [EIN3])
- 17874720 [EIN3] group -> 17891312 [ERF1]/17876982 [ERF2]
- 17883971 [EBF1_2]/17888376 [EBF1_2] -| 17874720 [EIN3] group (ubiquitination)
- Brassinolide is linked to 17878408 [BRI1] (relation type not given)
- the complex of 17878408 [BRI1] + 17879188 [BAK1] -> 17875962 [BSK] group (17875962 [BSK], 17880733 [BSK], 17882554 [BSK], 17890852 [BSK], 17891131 [BSK], 17893947 [BSK], 17894166 [BSK], 17897859 [BSK], 17898702 [BSK]) (phosphorylation)
- the complex of 17878408 [BRI1] + 17879188 [BAK1] -+- 17874695 [BKI1]
- 17875962 [BSK] group -> 17899623 [BSU1]
- 17899623 [BSU1] -| 17878657 [ASK6_7_9]/17888767 [ASK6_7_9]/17897113 [ASK6_7_9]
- 17878657 [ASK6_7_9]/17888767 [ASK6_7_9]/17897113 [ASK6_7_9] -| 17879219 [BZR1_2] group (17879219 [BZR1_2], 17886484 [BZR1_2], 17896300 [BZR1_2], 17900034 [BZR1_2]) (phosphorylation)
- 17879219 [BZR1_2] group => 17875513 [TCH4]; 17875487 [CYCD3]/17878752 [CYCD3]/17886480 [CYCD3]
- (-)-Jasmonoyl-L-isoleucine is linked to 17888652 [COI-1] (relation type not given)
- 17888652 [COI-1] -| 17881257 [JAZ] group (17881257 [JAZ], 17882492 [JAZ], 17892530 [JAZ], 17894374 [JAZ], 17894810 [JAZ], 17895113 [JAZ], 17900039 [JAZ], 17900661 [JAZ], 17900830 [JAZ]) (ubiquitination)
- 17881257 [JAZ] group -+- 17888274 [MYC2]/17898318 [MYC2]
- Salicylate is linked to 17875929 [NPR1] group (17875929 [NPR1], 17878012 [NPR1], 17880153 [NPR1], 17887545 [NPR1], 17889051 [NPR1], 17894896 [NPR1]) (relation type not given)
- 17875929 [NPR1] group -> 17875884 [TGA] group (17875884 [TGA], 17881192 [TGA], 17881814 [TGA], 17882004 [TGA], 17883762 [TGA], 17890943 [TGA], 17894006 [TGA], 17895688 [TGA], 17899797 [TGA], 17900540 [TGA])
- 17875884 [TGA] group => 17879553 [PR1] group (17879553 [PR1], 17880027 [PR1], 17880059 [PR1], 17890694 [PR1], 17890800 [PR1], 17891050 [PR1], 17891278 [PR1], 17891592 [PR1], 17892481 [PR1], 17893803 [PR1], 17894641 [PR1], 17900321 [PR1], 17900544 [PR1])
- 17874498 [PSK] group (17874498 [PSK], 17874970 [PSK], 17879391 [PSK], 17882250 [PSK], 17887381 [PSK], 17887540 [PSK], 17889437 [PSK], 17899978 [PSK]) -> the complex of 17885343 [PSKR1]/17876265 [PSKR2] + 17879188 [BAK1] + 111830664 [CALM] group (111830664 [CALM], 17875403 [CALM], 17880805 [CALM], 17882454 [CALM], 17885257 [CALM], 17886918 [CALM], 17887443 [CALM], 17888455 [CALM], 17889506 [CALM], 17890353 [CALM], 17896093 [CALM])
- 17885343 [PSKR1]/17876265 [PSKR2] -> 17876711 [CPK] group (17876711 [CPK], 17878970 [CPK], 17879154 [CPK], 17879883 [CPK], 17880534 [CPK], 17880742 [CPK], 17881100 [CPK], 17881443 [CPK], 17881885 [CPK], 17881966 [CPK], 17882363 [CPK], 17882380 [CPK], 17882471 [CPK], 17883543 [CPK], 17883590 [CPK], 17883863 [CPK], 17884166 [CPK], 17884386 [CPK], 17884525 [CPK], 17885745 [CPK], 17886033 [CPK], 17886364 [CPK], 17886805 [CPK], 17887546 [CPK], 17887822 [CPK], 17888075 [CPK], 17888930 [CPK], 17889883 [CPK], 17890057 [CPK], 17890331 [CPK], 17890617 [CPK], 17890825 [CPK], 17892418 [CPK], 17893130 [CPK], 17893326 [CPK], 17894406 [CPK], 17895967 [CPK], 17896282 [CPK], 17898071 [CPK], 17898708 [CPK], 17899509 [CPK], 17899747 [CPK])
- 17885343 [PSKR1]/17876265 [PSKR2] -> 17879590 [CNGC17] via 3',5'-Cyclic GMP
- 17876711 [CPK] group -> 17878811 [glnA] group (17878811 [glnA], 17879721 [glnA], 17883809 [glnA], 17890678 [glnA], 17894226 [glnA], 17899478 [glnA]) (phosphorylation)
- 17879590 [CNGC17] is linked to Potassium cation (relation type not given)
- 17879590 [CNGC17] -> 111830664 [CALM] group via Calcium cation
- 111830664 [CALM] group -> 17876898 [YUCCA] group (17876898 [YUCCA], 17878451 [YUCCA], 17879290 [YUCCA], 17880436 [YUCCA], 17884096 [YUCCA], 17884232 [YUCCA], 17890020 [YUCCA], 17897566 [YUCCA], 17898846 [YUCCA], 17898965 [YUCCA], 17900166 [YUCCA])
- the complex of 17885343 [PSKR1]/17876265 [PSKR2] + 17879188 [BAK1] --- 17874484 [PMA1] group
- 17874484 [PMA1] group is linked to H+ (relation type not given)

## Genes
- 17882718: auxin transporter-like protein 1 [K13946]
- 17887689: auxin transporter protein 1 [K13946]
- 17887863: auxin transporter-like protein 1 [K13946]
- 17890228: auxin transporter-like protein 2 [K13946]
- 17895968: auxin transporter-like protein 3 [K13946]
- 17875046: auxin-responsive protein IAA4 [K14484]
- 17876026: auxin-responsive protein IAA9 [K14484]
- 17878071: auxin-responsive protein IAA1 [K14484]
- 17878287: auxin-responsive protein IAA11 [K14484]
- 17878625: auxin-responsive protein IAA14 [K14484]
- 17878926: auxin-responsive protein IAA27 [K14484]
- 17880186: auxin-responsive protein IAA29 isoform X2 [K14484]
- 17884551: auxin-responsive protein IAA28 [K14484]
- 17885220: auxin-responsive protein IAA32 isoform X1 [K14484]
- 17885924: auxin-responsive protein IAA30 [K14484]
- 17888870: auxin-responsive protein IAA8 [K14484]
- 17889241: auxin-responsive protein IAA13 isoform X2 [K14484]
- 17889618: auxin-responsive protein IAA20 [K14484]
- 17890636: auxin-responsive protein IAA19 [K14484]
- 17890883: auxin-responsive protein IAA31 [K14484]
- 17892099: auxin-responsive protein IAA2 [K14484]
- 17892109: auxin-responsive protein IAA16 [K14484]
- 17892226: auxin-responsive protein IAA26 [K14484]
- 17893912: auxin-responsive protein IAA7 [K14484]
- 17895443: auxin-responsive protein IAA15 isoform X1 [K14484]
- 17897072: auxin-responsive protein IAA34 [K14484]
- 17897351: auxin-responsive protein IAA5 [K14484]
- 17897808: auxin-responsive protein IAA12 [K14484]
- 17898124: auxin-responsive protein IAA6 [K14484]
- 17898220: auxin-responsive protein IAA17 [K14484]
- 17899003: auxin-responsive protein IAA10 isoform X1 [K14484]
- 17899495: auxin-responsive protein IAA18 [K14484]
- 17899854: auxin-responsive protein IAA3 [K14484]
- 17885344: protein TRANSPORT INHIBITOR RESPONSE 1 [K14485]
- 17885470: protein AUXIN SIGNALING F-BOX 2 [K27740]
- 17897323: protein AUXIN SIGNALING F-BOX 3 [K27740]
- 17882191: GRR1-like protein 1 [K27741]
- 17875237: auxin response factor 4 [K14486]
- 17875371: auxin response factor 2 isoform X1 [K14486]
- 17877688: auxin response factor 9 [K14486]
- 17880409: auxin response factor 8 [K14486]
- 17880728: auxin response factor 16 [K14486]
- 17884034: auxin response factor 7 isoform X1 [K14486]
- 17885799: auxin response factor 18 [K14486]
- 17889120: auxin response factor 11 [K14486]
- 17889755: auxin response factor 3 isoform X1 [K14486]
- 17889789: auxin response factor 10 [K14486]
- 17895753: auxin response factor 1 isoform X1 [K14486]
- 17896183: auxin response factor 17 [K14486]
- 17896729: putative auxin response factor 14 [K14486]
- 17896916: auxin response factor 5 [K14486]
- 17898551: auxin response factor 19 [K14486]
- 17899338: putative auxin response factor 14 [K14486]
- 17900150: auxin response factor 6 isoform X1 [K14486]
- 17900259: LOW QUALITY PROTEIN: auxin response factor 22 [K14486]
- 17875304: 4-substituted benzoates-glutamate ligase GH3.12 isoform X1 [K14487]
- 17876719: indole-3-acetic acid-amido synthetase GH3.6 [K14487]
- 17880006: indole-3-acetic acid-amido synthetase GH3.17 [K14487]
- 17880464: indole-3-acetic acid-amido synthetase GH3.2 [K14487]
- 17880578: indole-3-acetic acid-amido synthetase GH3.5 [K14487]
- 17883207: 4-substituted benzoates-glutamate ligase GH3.12 [K14487]
- 17883583: indole-3-acetic acid-amido synthetase GH3.17 isoform X2 [K14487]
- 17883799: indole-3-acetic acid-amido synthetase GH3.10 [K14487]
- 17884513: indole-3-acetic acid-amido synthetase GH3.17 [K14487]
- 17884524: indole-3-acetic acid-amido synthetase GH3.17 [K14487]
- 17888081: indole-3-acetic acid-amido synthetase GH3.3 [K14487]
- 17890038: putative indole-3-acetic acid-amido synthetase GH3.9 [K14487]
- 17891004: probable indole-3-acetic acid-amido synthetase GH3.1 [K14487]
- 17896774: 4-substituted benzoates-glutamate ligase GH3.12 [K14487]
- 17896972: 4-substituted benzoates-glutamate ligase GH3.12 [K14487]
- 17898176: 4-substituted benzoates-glutamate ligase GH3.12 [K14487]
- 17898252: 4-substituted benzoates-glutamate ligase GH3.12 [K14487]
- 17900914: indole-3-acetic acid-amido synthetase GH3.17 [K14487]
- 111828564: auxin-responsive protein SAUR63-like [K14488]
- 111831159: auxin-induced protein X15 [K14488]
- 17876281: auxin-responsive protein SAUR72 [K14488]
- 17876709: auxin-responsive protein SAUR50 [K14488]
- 17877178: auxin-responsive protein SAUR32 [K14488]
- 17877535: indole-3-acetic acid-induced protein ARG7 [K14488]
- 17877548: auxin-induced protein 15A [K14488]
- 17877624: auxin-induced protein X15 [K14488]
- 17877683: auxin-responsive protein SAUR15 [K14488]
- 17877797: auxin-responsive protein SAUR15 [K14488]
- 17878140: auxin-responsive protein SAUR22 [K14488]
- 17878685: auxin-responsive protein SAUR50 [K14488]
- 17878875: auxin-responsive protein SAUR50 [K14488]
- 17879401: auxin-responsive protein SAUR20 [K14488]
- 17879941: auxin-responsive protein SAUR36 [K14488]
- 17880396: auxin-induced protein 15A [K14488]
- 17880426: auxin-responsive protein SAUR63 [K14488]
- 17880564: auxin-responsive protein SAUR21 [K14488]
- 17880902: auxin-responsive protein SAUR21 [K14488]
- 17880972: auxin-responsive protein SAUR50 [K14488]
- 17881176: auxin-responsive protein SAUR20 [K14488]
- 17881595: auxin-responsive protein SAUR24 [K14488]
- 17881869: auxin-responsive protein SAUR21 [K14488]
- 17882174: auxin-responsive protein SAUR24 [K14488]
- 17882436: auxin-responsive protein SAUR24 [K14488]
- 17882662: auxin-responsive protein SAUR32 [K14488]
- 17882825: auxin-responsive protein SAUR24 [K14488]
- 17883401: auxin-responsive protein SAUR20 [K14488]
- 17884081: auxin-responsive protein SAUR36 [K14488]
- 17884241: auxin-responsive protein SAUR24 [K14488]
- 17884439: auxin-induced protein 6B [K14488]
- 17884507: auxin-induced protein 15A [K14488]
- 17884662: auxin-responsive protein SAUR50 [K14488]
- 17885466: auxin-responsive protein SAUR36 [K14488]
- 17886131: auxin-responsive protein SAUR50 [K14488]
- 17886651: auxin-responsive protein SAUR32 [K14488]
- 17887064: auxin-responsive protein SAUR40 [K14488]
- 17887278: LOW QUALITY PROTEIN: uncharacterized protein LOC17887278 [K14488]
- 17887605: auxin-responsive protein SAUR50 [K14488]
- 17887854: auxin-responsive protein SAUR50 [K14488]
- 17887926: auxin-responsive protein SAUR32 [K14488]
- 17888795: auxin-responsive protein SAUR36 [K14488]
- 17889436: auxin-responsive protein SAUR50 [K14488]
- 17889835: LOW QUALITY PROTEIN: auxin-responsive protein SAUR21 [K14488]
- 17889933: auxin-induced protein 15A [K14488]
- 17890150: auxin-induced protein 15A [K14488]
- 17891087: auxin-responsive protein SAUR50 [K14488]
- 17891786: auxin-induced protein X15 [K14488]
- 17892618: auxin-responsive protein SAUR72 [K14488]
- 17893000: auxin-induced protein X15 [K14488]
- 17893005: auxin-responsive protein SAUR21 [K14488]
- 17893042: auxin-responsive protein SAUR50 [K14488]
- 17893116: auxin-responsive protein SAUR28 [K14488]
- 17893163: auxin-responsive protein SAUR21 [K14488]
- 17893343: auxin-responsive protein SAUR28 [K14488]
- 17893597: auxin-responsive protein SAUR28 [K14488]
- 17893954: auxin-induced protein X15 [K14488]
- 17895017: auxin-responsive protein SAUR40 [K14488]
- 17895039: auxin-induced protein 6B [K14488]
- 17895042: indole-3-acetic acid-induced protein ARG7 [K14488]
- 17896267: auxin-responsive protein SAUR50 [K14488]
- 17896838: auxin-responsive protein SAUR50 [K14488]
- 17897776: auxin-responsive protein SAUR63 [K14488]
- 17897960: auxin-responsive protein SAUR67 [K14488]
- 17898257: auxin-responsive protein SAUR65 [K14488]
- 17898316: auxin-responsive protein SAUR64 [K14488]
- 17898334: auxin-responsive protein SAUR61 [K14488]
- 17898369: auxin-responsive protein SAUR41 [K14488]
- 17898508: auxin-responsive protein SAUR63 [K14488]
- 17898563: auxin-responsive protein SAUR71 [K14488]
- 17898568: auxin-responsive protein SAUR64 [K14488]
- 17899192: auxin-responsive protein SAUR68 [K14488]
- 17899219: auxin-responsive protein SAUR50 [K14488]
- 17899969: auxin-responsive protein SAUR64 [K14488]
- 17881959: auxin-binding protein 1 [K27415]
- 17879489: receptor-like kinase TMK2 [K00924; EC 2.7.11.1]
- 17886997: receptor-like kinase TMK3 [K00924; EC 2.7.11.1]
- 17891324: receptor-like kinase TMK4 [K00924; EC 2.7.11.1]
- 17891992: receptor-like kinase TMK4 [K00924; EC 2.7.11.1]
- 17896425: receptor protein kinase TMK1 [K00924; EC 2.7.11.1]
- 17897561: receptor-like kinase TMK2 [K00924; EC 2.7.11.1]
- 17893192: mitogen-activated protein kinase kinase 5 [K13413; EC 2.7.12.2]
- 17899393: mitogen-activated protein kinase kinase 4 [K13413; EC 2.7.12.2]
- 17886815: mitogen-activated protein kinase 3 [K20536; EC 2.7.11.24]
- 17885761: mitogen-activated protein kinase 10 [K14512; EC 2.7.11.24]
- 17887992: mitogen-activated protein kinase 6 [K14512; EC 2.7.11.24]
- 17877519: tryptophan aminotransferase-related protein 2 [K16903; EC 2.6.1.99]
- 17894004: L-tryptophan--pyruvate aminotransferase 1 [K16903; EC 2.6.1.99]
- 17900474: tryptophan aminotransferase-related protein 1 [K16903; EC 2.6.1.99]
- 17875640: probable protein phosphatase 2C 78 [K14497; EC 3.1.3.16]
- 17876696: protein phosphatase 2C 77 [K14497; EC 3.1.3.16]
- 17877049: probable protein phosphatase 2C 75 [K14497; EC 3.1.3.16]
- 17878873: protein phosphatase 2C 56 [K14497; EC 3.1.3.16]
- 17890258: probable protein phosphatase 2C 24 [K14497; EC 3.1.3.16]
- 17891767: protein phosphatase 2C 37 [K14497; EC 3.1.3.16]
- 17894549: protein phosphatase 2C 16 [K14497; EC 3.1.3.16]
- 17898464: protein phosphatase 2C 3 [K14497; EC 3.1.3.16]
- 17899999: protein phosphatase 2C 7 [K14497; EC 3.1.3.16]
- 17874484: ATPase 8, plasma membrane-type [K01535; EC 7.1.2.1]
- 17874532: ATPase 6, plasma membrane-type [K01535; EC 7.1.2.1]
- 17876786: ATPase 11, plasma membrane-type [K01535; EC 7.1.2.1]
- 17877134: ATPase 3, plasma membrane-type [K01535; EC 7.1.2.1]
- 17880013: ATPase 2, plasma membrane-type [K01535; EC 7.1.2.1]
- 17881492: ATPase 3, plasma membrane-type isoform X1 [K01535; EC 7.1.2.1]
- 17885157: ATPase 7, plasma membrane-type [K01535; EC 7.1.2.1]
- 17886608: ATPase 4, plasma membrane-type [K01535; EC 7.1.2.1]
- 17889225: ATPase 5, plasma membrane-type [K01535; EC 7.1.2.1]
- 17892228: ATPase 1, plasma membrane-type [K01535; EC 7.1.2.1]
- 17894295: ATPase 9, plasma membrane-type [K01535; EC 7.1.2.1]
- 17896851: ATPase 10, plasma membrane-type [K01535; EC 7.1.2.1]
- 17880945: histidine kinase 2 [K14489; EC 2.7.13.3]
- 17887191: histidine kinase 4 isoform X3 [K14489; EC 2.7.13.3]
- 17897519: histidine kinase 3 [K14489; EC 2.7.13.3]
- 17878706: histidine-containing phosphotransfer protein 3 [K14490]
- 17885767: histidine-containing phosphotransfer protein 2 [K14490]
- 17891027: histidine-containing phosphotransfer protein 4 [K14490]
- 17891759: histidine-containing phosphotransfer protein 1 [K14490]
- 17896412: pseudo histidine-containing phosphotransfer protein 6 [K14490]
- 17900873: histidine-containing phosphotransfer protein 5 [K14490]
- 17875480: putative two-component response regulator-like APRR4 [K14491]
- 17877143: two-component response regulator ARR18 isoform X2 [K14491]
- 17878017: putative two-component response regulator ARR21 [K14491]
- 17879153: two-component response regulator ARR10 [K14491]
- 17880235: two-component response regulator ARR2 [K14491]
- 17881242: putative two-component response regulator ARR21 isoform X1 [K14491]
- 17885868: two-component response regulator ARR14 isoform X1 [K14491]
- 17886610: putative two-component response regulator ARR20 [K14491]
- 17888959: two-component response regulator ARR12 [K14491]
- 17892239: two-component response regulator ARR1 [K14491]
- 17894677: two-component response regulator ARR11 isoform X1 [K14491]
- 17895585: putative two-component response regulator-like APRR6 [K14491]
- 17898701: putative two-component response regulator ARR19 [K14491]
- 17875502: two-component response regulator ARR6 [K14492]
- 17885691: two-component response regulator ARR9 [K14492]
- 17885897: two-component response regulator ARR5 [K14492]
- 17887185: two-component response regulator ARR17 [K14492]
- 17887847: two-component response regulator ARR16 isoform X2 [K14492]
- 17890318: two-component response regulator ARR8 [K14492]
- 17895170: two-component response regulator ARR3 [K14492]
- 17896488: two-component response regulator ARR15 isoform X2 [K14492]
- 17897689: two-component response regulator ARR4 [K14492]
- 17900577: two-component response regulator ARR7 [K14492]
- 17886079: gibberellin receptor GID1B [K14493; EC 3.-.-.-]
- 17892613: gibberellin receptor GID1A [K14493; EC 3.-.-.-]
- 17879454: F-box protein GID2 [K14495]
- 17883706: DELLA protein RGL3 [K14494]
- 17886454: DELLA protein RGA [K14494]
- 17893741: DELLA protein RGL2 [K14494]
- 17896231: DELLA protein RGL1 [K14494]
- 17897982: DELLA protein GAI [K14494]
- 17875280: transcription factor ALC [K28361]
- 17880750: transcription factor SPATULA [K28361]
- 17876685: transcription factor PIF7 [K16189]
- 17878652: putative transcription factor bHLH056 isoform X1 [K16189]
- 17880772: transcription factor bHLH119 isoform X1 [K16189]
- 17881688: transcription factor UNE10 [K16189]
- 17885547: LOW QUALITY PROTEIN: transcription factor PIF6 [K16189]
- 17886051: transcription factor PIF5 [K16189]
- 17888247: transcription factor PIF4 isoform X1 [K16189]
- 17889957: transcription factor PIL1 [K16189]
- 17892930: transcription factor PIF1 isoform X1 [K16189]
- 17897209: transcription factor PIF3 [K12126]
- 17876429: GATA transcription factor 21 [K28360]
- 17880868: putative GATA transcription factor 22 [K28360]
- 17874884: abscisic acid receptor PYL12 [K14496]
- 17875036: abscisic acid receptor PYL8 [K14496]
- 17876660: abscisic acid receptor PYL1 [K14496]
- 17877358: abscisic acid receptor PYL11 [K14496]
- 17878327: abscisic acid receptor PYR1 [K14496]
- 17878521: abscisic acid receptor PYL13 [K14496]
- 17882460: abscisic acid receptor PYL7 [K14496]
- 17883804: abscisic acid receptor PYL5 [K14496]
- 17888395: abscisic acid receptor PYL2 [K14496]
- 17889374: abscisic acid receptor PYL4 [K14496]
- 17889641: abscisic acid receptor PYL6 [K14496]
- 17896248: abscisic acid receptor PYL3 [K14496]
- 17898005: abscisic acid receptor PYL9 [K14496]
- 17874646: serine/threonine-protein kinase SRK2H [K14498; EC 2.7.11.1]
- 17874998: serine/threonine-protein kinase SRK2I [K14498; EC 2.7.11.1]
- 17878092: serine/threonine-protein kinase SRK2F [K14498; EC 2.7.11.1]
- 17880609: serine/threonine-protein kinase SRK2E isoform X1 [K14498; EC 2.7.11.1]
- 17883079: serine/threonine-protein kinase SRK2G [K14498; EC 2.7.11.1]
- 17885373: serine/threonine-protein kinase SRK2D [K14498; EC 2.7.11.1]
- 17889057: serine/threonine-protein kinase SRK2J [K14498; EC 2.7.11.1]
- 17896070: serine/threonine-protein kinase SRK2C [K14498; EC 2.7.11.1]
- 17896470: serine/threonine-protein kinase SRK2B [K14498; EC 2.7.11.1]
- 17900053: serine/threonine-protein kinase SRK2A [K14498; EC 2.7.11.1]
- 17875852: G-box-binding factor 4 [K14432]
- 17876175: ABSCISIC ACID-INSENSITIVE 5-like protein 8 [K14432]
- 17878705: protein FD [K14432]
- 17880286: ABSCISIC ACID-INSENSITIVE 5-like protein 6 isoform X1 [K14432]
- 17885762: ABSCISIC ACID-INSENSITIVE 5-like protein 1 [K14432]
- 17886375: ABSCISIC ACID-INSENSITIVE 5-like protein 2 [K14432]
- 17888615: ABSCISIC ACID-INSENSITIVE 5-like protein 3 [K14432]
- 17888858: protein ABSCISIC ACID-INSENSITIVE 5 [K14432]
- 17891764: bZIP transcription factor 27 [K14432]
- 17892288: ABSCISIC ACID-INSENSITIVE 5-like protein 7 isoform X1 [K14432]
- 17897635: G-box-binding factor 4 [K14432]
- 17898528: ABSCISIC ACID-INSENSITIVE 5-like protein 5 isoform X1 [K14432]
- 17900836: ABSCISIC ACID-INSENSITIVE 5-like protein 4 isoform X1 [K14432]
- 17890545: ethylene response sensor 1 [K14509; EC 2.7.13.-]
- 17891517: protein EIN4 [K14509; EC 2.7.13.-]
- 17893027: ethylene receptor 2 [K14509; EC 2.7.13.-]
- 17895141: ethylene receptor 1 [K14509; EC 2.7.13.-]
- 17897259: ethylene response sensor 2 [K14509; EC 2.7.13.-]
- 17881736: serine/threonine-protein kinase CTR1 [K14510; EC 2.7.11.1]
- 17881157: ethylene-insensitive protein 2 [K14513]
- 17874720: ETHYLENE INSENSITIVE 3-like 5 protein [K14514]
- 17882404: ETHYLENE INSENSITIVE 3-like 2 protein [K14514]
- 17883880: putative ETHYLENE INSENSITIVE 3-like 4 protein [K14514]
- 17890007: ETHYLENE INSENSITIVE 3-like 1 protein [K14514]
- 17890882: protein ETHYLENE INSENSITIVE 3 [K14514]
- 17895355: ETHYLENE INSENSITIVE 3-like 3 protein [K14514]
- 17883971: EIN3-binding F-box protein 2 [K14515]
- 17888376: EIN3-binding F-box protein 1 [K14515]
- 17891312: ethylene-responsive transcription factor 1B [K14516]
- 17876982: ethylene-responsive transcription factor 2 [K14517]
- 17879188: BRASSINOSTEROID INSENSITIVE 1-associated receptor kinase 1 [K13416; EC 2.7.10.1, 2.7.11.1]
- 17878408: protein BRASSINOSTEROID INSENSITIVE 1 [K13415; EC 2.7.10.1, 2.7.11.1]
- 17874695: BRI1 kinase inhibitor 1 [K14499]
- 17875962: probable serine/threonine-protein kinase At4g35230 [K14500; EC 2.7.11.1]
- 17880733: probable serine/threonine-protein kinase At4g35230 [K14500; EC 2.7.11.1]
- 17882554: probable serine/threonine-protein kinase At5g41260 isoform X2 [K14500; EC 2.7.11.1]
- 17890852: probable inactive receptor-like kinase SSP [K14500; EC 2.7.11.1]
- 17891131: probable inactive receptor-like kinase SSP [K14500; EC 2.7.11.1]
- 17893947: probable inactive receptor-like kinase SSP [K14500; EC 2.7.11.1]
- 17894166: probable serine/threonine-protein kinase At5g41260 [K14500; EC 2.7.11.1]
- 17897859: probable serine/threonine-protein kinase BSK3 isoform X1 [K14500; EC 2.7.11.1]
- 17898702: probable serine/threonine-protein kinase At4g35230 isoform X1 [K14500; EC 2.7.11.1]
- 17899623: LOW QUALITY PROTEIN: serine/threonine-protein phosphatase BSU1 [K14501; EC 3.1.3.16]
- 17878657: shaggy-related protein kinase eta [K14502; EC 2.7.11.1]
- 17888767: shaggy-related protein kinase zeta [K14502; EC 2.7.11.1]
- 17897113: shaggy-related protein kinase iota [K14502; EC 2.7.11.1]
- 17879219: BES1/BZR1 homolog protein 2 [K14503]
- 17886484: BES1/BZR1 homolog protein 1 [K14503]
- 17896300: protein BRASSINAZOLE-RESISTANT 1 [K14503]
- 17900034: protein BRASSINAZOLE-RESISTANT 2 [K14503]
- 17875513: xyloglucan endotransglucosylase/hydrolase protein 22 [K14504; EC 2.4.1.207]
- 17875487: cyclin-D3-2 [K14505]
- 17878752: cyclin-D3-1 [K14505]
- 17886480: cyclin-D3-3 [K14505]
- 17887579: jasmonic acid-amido synthetase JAR1 [K14506; EC 6.3.2.52]
- 17888652: coronatine-insensitive protein 1 [K13463]
- 17881257: protein TIFY 9 isoform X2 [K13464]
- 17882492: protein TIFY 3B [K13464]
- 17892530: protein TIFY 6B [K13464]
- 17894374: protein TIFY 11B [K13464]
- 17894810: protein TIFY 7 [K13464]
- 17895113: protein TIFY 10B [K13464]
- 17900039: protein TIFY 11A [K13464]
- 17900661: protein TIFY 10A [K13464]
- 17900830: protein TIFY 6A isoform X1 [K13464]
- 17888274: transcription factor MYC2 [K13422]
- 17898318: transcription factor MYC2 [K13422]
- 17875929: regulatory protein NPR3 isoform X2 [K14508]
- 17878012: regulatory protein NPR4 isoform X2 [K14508]
- 17880153: regulatory protein NPR2 [K14508]
- 17887545: regulatory protein NPR6 [K14508]
- 17889051: regulatory protein NPR5 [K14508]
- 17894896: regulatory protein NPR1 isoform X1 [K14508]
- 17875884: transcription factor TGA1 [K14431]
- 17881192: transcription factor TGA4 isoform X1 [K14431]
- 17881814: transcription factor TGA10 isoform X1 [K14431]
- 17882004: transcription factor TGA2 [K14431]
- 17883762: transcription factor TGA5 [K14431]
- 17890943: transcription factor TGA6 isoform X4 [K14431]
- 17894006: transcription factor TGA7 [K14431]
- 17895688: transcription factor PERIANTHIA isoform X1 [K14431]
- 17899797: transcription factor TGA3 [K14431]
- 17900540: transcription factor TGA9 [K14431]
- 17879553: pathogenesis-related protein 1 [K13449]
- 17880027: pathogenesis-related protein 1 [K13449]
- 17880059: pathogenesis-related protein 1 [K13449]
- 17890694: pathogenesis-related protein 1A [K13449]
- 17890800: pathogenesis-related protein 1 [K13449]
- 17891050: pathogenesis-related protein 1 [K13449]
- 17891278: pathogenesis-related protein 1 [K13449]
- 17891592: pathogenesis-related protein 1 isoform X1 [K13449]
- 17892481: pathogenesis-related protein 1 [K13449]
- 17893803: pathogenesis-related protein 1 [K13449]
- 17894641: pathogenesis-related protein 1 [K13449]
- 17900321: pathogenesis-related protein 1A [K13449]
- 17900544: pathogenesis-related protein 1A [K13449]
- 17874498: putative phytosulfokines 6 [K27627]
- 17874970: phytosulfokines 5 [K27627]
- 17879391: putative phytosulfokines 4 [K27627]
- 17882250: phytosulfokines 5 [K27627]
- 17887381: phytosulfokines 3 [K27627]
- 17887540: putative phytosulfokines 6 [K27627]
- 17889437: phytosulfokines 2 [K27627]
- 17899978: phytosulfokines 1 [K27627]
- 17885343: phytosulfokine receptor 1 [K27625; EC 2.7.11.1, 4.6.1.2]
- 17876265: phytosulfokine receptor 2 [K27626; EC 2.7.11.1]
- 111830664: calmodulin-1-like [K02183]
- 17875403: probable calcium-binding protein CML10 [K02183]
- 17880805: calmodulin-1 [K02183]
- 17882454: calmodulin-7 [K02183]
- 17885257: calmodulin-7 [K02183]
- 17886918: calmodulin-5 [K02183]
- 17887443: probable calcium-binding protein CML30 [K02183]
- 17888455: calmodulin-5 [K02183]
- 17889506: calmodulin-A [K02183]
- 17890353: calmodulin-5 [K02183]
- 17896093: calmodulin-1 [K02183]
- 17876711: calcium-dependent protein kinase 28 isoform X1 [K13412; EC 2.7.11.1]
- 17878970: calcium-dependent protein kinase 3 [K13412; EC 2.7.11.1]
- 17879154: LOW QUALITY PROTEIN: calcium-dependent protein kinase 26 [K13412; EC 2.7.11.1]
- 17879883: calcium-dependent protein kinase 15 [K13412; EC 2.7.11.1]
- 17880534: calcium-dependent protein kinase 18 [K13412; EC 2.7.11.1]
- 17880742: calcium-dependent protein kinase 5 [K13412; EC 2.7.11.1]
- 17881100: calcium-dependent protein kinase 21 [K13412; EC 2.7.11.1]
- 17881443: calcium-dependent protein kinase 8 [K13412; EC 2.7.11.1]
- 17881885: calcium-dependent protein kinase 4 [K13412; EC 2.7.11.1]
- 17881966: calcium-dependent protein kinase 31 isoform X2 [K13412; EC 2.7.11.1]
- 17882363: calcium-dependent protein kinase 21 isoform X1 [K13412; EC 2.7.11.1]
- 17882380: calcium-dependent protein kinase 1 [K13412; EC 2.7.11.1]
- 17882471: calcium-dependent protein kinase 22 [K13412; EC 2.7.11.1]
- 17883543: calcium-dependent protein kinase 34 [K13412; EC 2.7.11.1]
- 17883590: calcium-dependent protein kinase 12 [K13412; EC 2.7.11.1]
- 17883863: calcium-dependent protein kinase 7 [K13412; EC 2.7.11.1]
- 17884166: calcium-dependent protein kinase 31 [K13412; EC 2.7.11.1]
- 17884386: calcium-dependent protein kinase 17 [K13412; EC 2.7.11.1]
- 17884525: CDPK-related kinase 4 [K13412; EC 2.7.11.1]
- 17885745: CDPK-related kinase 7 [K13412; EC 2.7.11.1]
- 17886033: CDPK-related kinase 5 [K13412; EC 2.7.11.1]
- 17886364: calcium-dependent protein kinase 13 [K13412; EC 2.7.11.1]
- 17886805: calcium-dependent protein kinase 32 isoform X1 [K13412; EC 2.7.11.1]
- 17887546: CDPK-related kinase 6 [K13412; EC 2.7.11.1]
- 17887822: CDPK-related kinase 3 [K13412; EC 2.7.11.1]
- 17888075: calcium-dependent protein kinase 20 isoform X1 [K13412; EC 2.7.11.1]
- 17888930: calcium-dependent protein kinase 24 isoform X1 [K13412; EC 2.7.11.1]
- 17889883: calcium-dependent protein kinase 14 [K13412; EC 2.7.11.1]
- 17890057: CDPK-related kinase 1 [K13412; EC 2.7.11.1]
- 17890331: calcium-dependent protein kinase 25 [K13412; EC 2.7.11.1]
- 17890617: calcium-dependent protein kinase 9 [K13412; EC 2.7.11.1]
- 17890825: calcium-dependent protein kinase 6 [K13412; EC 2.7.11.1]
- 17892418: CDPK-related kinase 2 [K13412; EC 2.7.11.1]
- 17893130: calcium-dependent protein kinase 2 [K13412; EC 2.7.11.1]
- 17893326: calcium-dependent protein kinase 16 [K13412; EC 2.7.11.1]
- 17894406: calcium-dependent protein kinase 29 [K13412; EC 2.7.11.1]
- 17895967: calcium-dependent protein kinase 30 [K13412; EC 2.7.11.1]
- 17896282: calcium-dependent protein kinase 19 [K13412; EC 2.7.11.1]
- 17898071: calcium-dependent protein kinase 11 [K13412; EC 2.7.11.1]
- 17898708: calcium-dependent protein kinase 10 [K13412; EC 2.7.11.1]
- 17899509: CDPK-related kinase 8 [K13412; EC 2.7.11.1]
- 17899747: calcium-dependent protein kinase 33 [K13412; EC 2.7.11.1]
- 17878811: glutamine synthetase cytosolic isozyme 1-1 isoform X1 [K01915; EC 6.3.1.2]
- 17879721: glutamine synthetase, chloroplastic/mitochondrial [K01915; EC 6.3.1.2]
- 17883809: glutamine synthetase cytosolic isozyme 1-4 isoform X1 [K01915; EC 6.3.1.2]
- 17890678: glutamine synthetase cytosolic isozyme 1-3 [K01915; EC 6.3.1.2]
- 17894226: glutamine synthetase cytosolic isozyme 1-2 isoform X1 [K01915; EC 6.3.1.2]
- 17899478: glutamine synthetase cytosolic isozyme 1-5 [K01915; EC 6.3.1.2]
- 17879590: cyclic nucleotide-gated ion channel 17 [K27629]
- 17876898: probable indole-3-pyruvate monooxygenase YUCCA5 [K11816; EC 1.14.13.168]
- 17878451: probable indole-3-pyruvate monooxygenase YUCCA1 [K11816; EC 1.14.13.168]
- 17879290: probable indole-3-pyruvate monooxygenase YUCCA8 [K11816; EC 1.14.13.168]
- 17880436: indole-3-pyruvate monooxygenase YUCCA2 [K11816; EC 1.14.13.168]
- 17884096: probable indole-3-pyruvate monooxygenase YUCCA4 [K11816; EC 1.14.13.168]
- 17884232: indole-3-pyruvate monooxygenase YUCCA6 [K11816; EC 1.14.13.168]
- 17890020: probable indole-3-pyruvate monooxygenase YUCCA7 [K11816; EC 1.14.13.168]
- 17897566: probable indole-3-pyruvate monooxygenase YUCCA3 [K11816; EC 1.14.13.168]
- 17898846: probable indole-3-pyruvate monooxygenase YUCCA9 [K11816; EC 1.14.13.168]
- 17898965: probable indole-3-pyruvate monooxygenase YUCCA11 [K11816; EC 1.14.13.168]
- 17900166: probable indole-3-pyruvate monooxygenase YUCCA10 [K11816; EC 1.14.13.168]
- 17885412: U-box domain-containing protein 13 [K27628; EC 2.3.2.27]
- 17887487: U-box domain-containing protein 14 [K27628; EC 2.3.2.27]
- 17887788: U-box domain-containing protein 12 isoform X1 [K27628; EC 2.3.2.27]
